phosphatidylcholine biosynthesis I

Organism: Olea europaea var. sylvestris
Source: Oeuropaea_sylvestrisCyc enzyme list, placed on PMN pathways by enzyme name (computationally predicted pathway/genome database)

Identifier: PWY3O-450
Synonyms: CDP-choline pathway; Kennedy pathway
Pathway class: Phosphatidylcholine Biosynthesis
Evidence in the reference record: author statement, computational
References: PMID 16807089

Summary (from the reference record of this pathway):
General Background Phosphatidylcholine is one of the major constituents of membrane phospholipids in eukaryotes (see superpathway of phospholipid biosynthesis II (plants)). It is also present in the membranes of some bacteria. The phosphatidylcholine biosynthetic pathways vary among different organisms. At least four alternative routes have been reported in plants (see 1-4 below, [PMID 16666397, 16666464, 11115895, 7998981, 15147879]). Additional routes were reported in animals and yeast (see 1 and 5 below, [PMID 438165, 16246068] and reviewed in [PMID 18204095, 17010666]) and bacteria (see 1, 5 and 6 below, [PMID 10858449, 14756787] and reviewed in [PMID 14663079, 20656373]). 1) The first pathway (depicted here) is a branch of the Kennedy pathway for the de novo biosynthesis of phosphatidylethanolamine (a phosphatidylethanolamine) and phosphatidylcholine (a phosphatidylcholine) in eukaryotes (reviewed in [PMID 20503434]) (see also phosphatidylethanolamine biosynthesis II). 2) The second pathway (phosphatidylcholine biosynthesis II) depends on three consecutive N-methylation steps that are carried out on phospho-bases, phosphoethanolamine, phospho-N-methylethanolamine, and phospho-N-dimethylethanolamine. 3) The third pathway (phosphatidylcholine biosynthesis III) depends on an initial N-methylation with phospho-base phosphoethanolamine, and followed by two downstream N-methylations on phosphatidyl-bases, phosphatidyl-N-methylethanolamine and phosphatidyl-N-dimethylethanolamine. In plants, phosphatidyl-N-methylethanolamine is believed to be derived from CDP-methylethanolamine, whereas in animals, it is a direct methylation product from phosphatidylethanolamine [PMID 438165]. 4) The fourth pathway (phosphatidylcholine biosynthesis IV) depends on two N-methylations with phospho-base phosphoethanolamine and phospho-N-methylethanolamine, followed by a downstream N-methylation on phosphatidyl-base phosphatidyl-N-dimethylethanolamine. 5) The fifth pathway (phosphatidylcholine biosynthesis V) depends on the direct conversion of the phosphatidyl-base phosphatidylethanolamine to phosphatidylcholine by successive methylations. 6) The sixth pathway (phosphatidylcholine biosynthesis VI) involves a one-step direct condensation of choline with CDP-diacylglycerol to form phosphatidylcholine by the bacterial enzyme phosphatidylcholine synthase (EC 2.7.8.24). About This Pathway This pathway depends on choline kinase and on the availability of choline. Animals obtain choline, an essential nutrient, primarily from the diet. They can also produce choline by conversion of phosphatidylethanolamine to phosphatidylcholine (see 5 above) followed by catabolism of phosphatidylcholine to choline (see pathway phospholipases) (reviewed in [PMID 18204095]). The yeast Saccharomyces cerevisiae also utilizes the pathway shown here, although the methylation pathway shown in phosphatidylcholine biosynthesis V is its primary pathway. In the pathway shown here, either exogenous choline is taken up by active transport, or endogenous choline can be obtained from phosphatidylcholine turnover (reviewed in [PMID 17010666, 16246068]). It is generally accepted that plants produce phosphatidylcholine via a mixed CDP-choline and methylation pathway (in [PMID 15147879]) (see pathway superpathway of phosphatidylcholine biosynthesis). Choline kinase activity has been reported from a number of plants such as Arabidopsis [PMID 15147879], soybean [PMID 8934624] and castor bean [PMID 2925673]. In Arabidopsis, this pathway is significant when the plants are under salt stress [PMID 2925673]. In addition, this pathway has been identified in the bacterium Treponema denticola [PMID 14756787].

Reactions in order:
1. choline + ATP => H+ + phosphocholine + ADP (EC 2.7.1.32; CHOLINE-KINASE-RXN)
   enzyme: choline kinase, encoded by Oeu061444.1
2. H+ + phosphocholine + CTP => CDP-choline + diphosphate (EC 2.7.7.15; 2.7.7.15-RXN)
   enzyme: CTP:phosphocholine cytidylyltransferase, encoded by Oeu003072.1, Oeu027264.3, Oeu046930.1
3. a 1,2-diacyl-sn-glycerol + CDP-choline => a phosphatidylcholine + CMP + H+ (EC 2.7.8.2; RXN-5781)
   enzyme: diacylglycerol cholinephosphotransferase, encoded by Oeu042085.1, Oeu013867.1, Oeu013862.1, Oeu013866.1, Oeu054562.1, Oeu024129.1, Oeu042081.1

Genes (11): Oeu061444.1, Oeu003072.1, Oeu027264.3, Oeu046930.1, Oeu042085.1, Oeu013867.1, Oeu013862.1, Oeu013866.1, Oeu054562.1, Oeu024129.1, Oeu042081.1
